Proteasome - Syngnathoides biaculeatus (alligator pipefish)
KEGG pathway sbia03050
Organism: Syngnathoides biaculeatus (alligator pipefish) (Eukaryotes > Animals > Fishes > other Teleostei)
Derived from the reference map by orthology, which does not show that the pathway is active here.
Class: Genetic Information Processing > Folding, sorting and degradation

[Genes]
- psma1 (133502482): proteasome subunit alpha type-1 [K02725; EC 3.4.25.1]
- 133501210: 20S proteasome subunit alpha 2 [K02726; EC 3.4.25.1]
- psma3 (133513707): 20S proteasome subunit alpha 7 [K02727; EC 3.4.25.1]
- psma4 (133497707): 20S proteasome subunit alpha 3 [K02728; EC 3.4.25.1]
- psma5 (133507977): 20S proteasome subunit alpha 5 [K02729; EC 3.4.25.1]
- 133496906: 20S proteasome subunit alpha 1 [K02730; EC 3.4.25.1]
- psma8 (133510762): proteasome subunit alpha-type 8 [K02731; EC 3.4.25.1]
- psmb1 (133498380): 20S proteasome subunit beta 6 [K02732; EC 3.4.25.1]
- psmb2 (133494419): 20S proteasome subunit beta 4 [K02734; EC 3.4.25.1]
- psmb4 (133500579): 20S proteasome subunit beta 7 [K02736; EC 3.4.25.1]
- psmb5 (133510921): 20S proteasome subunit beta 5 [K02737; EC 3.4.25.1]
- psmb6 (133496932): 20S proteasome subunit beta 1 [K02738; EC 3.4.25.1]
- psmb7 (133515223): 20S proteasome subunit beta 2 [K02739; EC 3.4.25.1]
- psmd2 (133505230): 26S proteasome regulatory subunit N1 [K03028]
- psmd4a (133499625): 26S proteasome regulatory subunit N10 [K03029]
- 133501062: 26S proteasome regulatory subunit N10 [K03029]
- psmd14 (133497744): 26S proteasome regulatory subunit N11 [K03030]
- psmd8 (133505135): 26S proteasome regulatory subunit N12 [K03031]
- psmd1 (133503613): 26S proteasome regulatory subunit N2 [K03032]
- psmd3 (133514053): 26S proteasome regulatory subunit N3 [K03033]
- psmd12 (133505558): 26S proteasome regulatory subunit N5 [K03035]
- psmd11b (133495906): 26S proteasome regulatory subunit N6 [K03036]
- 133514911: 26S proteasome regulatory subunit N6 [K03036]
- psmd6 (133506944): 26S proteasome regulatory subunit N7 [K03037]
- psmd7 (133502523): 26S proteasome regulatory subunit N8 [K03038]
- psmd13 (133498652): 26S proteasome regulatory subunit N9 [K03039]
- psmc2 (133493379): 26S proteasome regulatory subunit T1 [K03061]
- 133496731: 26S proteasome regulatory subunit T2 [K03062]
- psmc4 (133501313): 26S proteasome regulatory subunit T3 [K03063]
- psmc6 (133496201): 26S proteasome regulatory subunit T4 [K03064]
- psmc3 (133497972): 26S proteasome regulatory subunit T5 [K03065]
- psmc5 (133495155): 26S proteasome regulatory subunit T6 [K03066]
- adrm1 (133514810): 26S proteasome regulatory subunit N13 [K06691]
- psmd9 (133499213): 26S proteasome regulatory subunit N4 [K06693]
- psme1 (133492925): proteasome activator subunit 1 (PA28 alpha) [K06696]
- psme2 (133492646): proteasome activator subunit 2 (PA28 beta) [K06697]
- psme3 (133495393): proteasome activator complex subunit 3 [K06698]
- psme4b (133495672): proteasome activator subunit 4 [K06699]
- psme4a (133509597): proteasome activator subunit 4 [K06699]
- psmf1 (133508123): proteasome inhibitor PI31 subunit [K06700]
- sem1 (133503736): 26S proteasome complex subunit SEM1 [K10881]
- 133504102: 20S proteasome subunit beta 11 [K11598; EC 3.4.25.1]
- pomp (133492760): proteasome maturation protein [K11599]
